# Fabry disease pathway

Organism: Ictidomys tridecemlineatus
Source: Rat Genome Database Pathway Ontology annotations
Evidence codes: ISO sequence orthology

An X-linked inherited metabolic disorder resulting from alterations in lipid metabolic pathways. It is due to defects in alpha-galactosidase leading to accumulation of glycosphingolipids in blood vessels.

Genes annotated directly: ISO from SMPDB (23):
Neu3, Enpp7, Galc, Degs2, Acer3, Sgpl1, Ugt8, Kdsr, Plpp1, Glb1, Sphk2, Ugcg, Gba1, Sgpp2, Arsa, Gla, B4galt6, Acer1, Sptlc1, Gal3st1, Sptlc2, Cerk, Sgms1

Identifier: PW:0002103
Parent terms: is a X-linked genetic disease pathway; is a sphingolipidosis pathway
